Gordonia sp. SMJS1

Carbohydrate-active enzymes of this genome, by CAZy family (locus or protein name [GenBank protein]).
Taxonomy ID: 3039400
Lineage: cellular organisms; Bacteria; Bacillati; Actinomycetota; Actinomycetes; Mycobacteriales; Gordoniaceae; Gordonia; unclassified Gordonia (in: high G+C Gram-positive bacteria)
Glycoside Hydrolases (GH) in 34 proteins; GlycosylTransferases (GT) in 62 proteins; Carbohydrate Esterases (CE) in 8 proteins; Carbohydrate-Binding Modules (CBM) in 3 proteins

GH1
  QAD21_06900 [WGJ87783.1]
GH3
  QAD21_03270 [WGJ86225.1]
  QAD21_21790 [WGJ85297.1]
GH13
  QAD21_09755 [WGJ87350.1]
  QAD21_09395 [WGJ87290.1]
  QAD21_14830 (TreY) [WGJ84074.1]
GH15
  QAD21_15950 [WGJ84275.1]
  QAD21_20125 [WGJ85012.1]
GH16
  QAD21_02175 [WGJ86030.1]
GH23
  QAD21_25030 [WGJ88249.1]
  QAD21_25025 (fragment) [WGJ88248.1]
GH39
  QAD21_05510 [WGJ86612.1]
GH57
  QAD21_16370 [WGJ84351.1]
GH63
  QAD21_23465 [WGJ87996.1]
GH65
  QAD21_07070 [WGJ86887.1]
GH76
  QAD21_05180 [WGJ86551.1]
GH77
  QAD21_17615 (MalQ) [WGJ87928.1]
GH178
  QAD21_18900 [WGJ84794.1]
GH183
  QAD21_22550 [WGJ85426.1]
  QAD21_21700 [WGJ85280.1]
  QAD21_10100 [WGJ87407.1]
GHnc
  QAD21_07455 [WGJ86949.1]
  QAD21_05915 [WGJ86682.1]
  QAD21_04485 [WGJ86437.1]
  QAD21_03820 [WGJ86323.1]
  QAD21_08940 [WGJ87214.1]
  QAD21_07090 [WGJ87784.1]
  QAD21_16820 [WGJ84426.1]
  QAD21_21395 [WGJ85228.1]
GHnc+GH23
  QAD21_23845 [WGJ88115.1]
GT1
  QAD21_09075 [WGJ87238.1]
  QAD21_10565 [WGJ87831.1]
  QAD21_09080 (fragment) [WGJ87239.1]
  QAD21_09100 [WGJ87243.1]
  QAD21_23155 [WGJ85536.1]
  QAD21_09085 (fragment) [WGJ87240.1]
  QAD21_04415 [WGJ86424.1]
GT2
  QAD21_03725 [WGJ86305.1]
  QAD21_04475 [WGJ86435.1]
  QAD21_02830 [WGJ86143.1]
  QAD21_14460 [WGJ84019.1]
  QAD21_18310 [WGJ84686.1]
  QAD21_08900 [WGJ87207.1]
  QAD21_01585 [WGJ85927.1]
  QAD21_05425 [WGJ86598.1]
  QAD21_09710 [WGJ87342.1]
  QAD21_00610 [WGJ85748.1]
  QAD21_18455 (MftF) [WGJ84712.1]
  QAD21_22230 [WGJ85371.1]
  QAD21_00645 [WGJ85754.1]
  QAD21_01330 [WGJ85883.1]
  QAD21_02835 [WGJ86144.1]
  QAD21_05490 [WGJ86608.1]
  QAD21_09070 [WGJ87237.1]
  QAD21_05550 [WGJ86620.1]
  QAD21_12000 [WGJ87721.1]
GT4
  QAD21_05555 (fragment) [WGJ86621.1]
  QAD21_04995 [WGJ86524.1]
  QAD21_04510 (MshA) [WGJ86442.1]
  QAD21_16575 (GlgA) [WGJ84387.1]
  QAD21_12130 [WGJ87858.1]
  QAD21_15160 [WGJ84130.1]
  QAD21_21850 [WGJ85306.1]
  QAD21_00615 [WGJ85749.1]
  QAD21_16375 [WGJ84352.1]
  QAD21_05570 [WGJ86623.1]
  QAD21_18910 [WGJ87939.1]
  QAD21_20810 [WGJ85130.1]
  QAD21_09485 [WGJ87305.1]
GT20
  QAD21_03605 [WGJ86284.1]
GT26
  QAD21_05500 [WGJ86610.1]
GT28
  QAD21_15010 (MurG) [WGJ87900.1]
GT35
  QAD21_11865 (GlgP) [WGJ87699.1]
GT51
  QAD21_02305 [WGJ87728.1]
  QAD21_23060 [WGJ85518.1]
GT53
  QAD21_01420 [WGJ85900.1]
  QAD21_01400 [WGJ85896.1]
  QAD21_01415 [WGJ85899.1]
  QAD21_01430 [WGJ85902.1]
  QAD21_01395 [WGJ85895.1]
GT81
  QAD21_16595 [WGJ84390.1]
GT85
  QAD21_01470 [WGJ88009.1]
GT87
  QAD21_02050 [WGJ86008.1]
  QAD21_15120 [WGJ84123.1]
  QAD21_11005 [WGJ87552.1]
  QAD21_12090 [WGJ83614.1]
GT89
  QAD21_01345 (ZomB) [WGJ85885.1]
GT119
  QAD21_00180 [WGJ85677.1]
  QAD21_15015 (FtsW) [WGJ84106.1]
GTnc
  QAD21_20820 [WGJ85132.1]
  QAD21_18130 [WGJ84653.1]
  QAD21_01320 [WGJ85881.1]
CE1
  QAD21_07600 [WGJ86974.1]
  QAD21_01355 [WGJ85887.1]
CE5
  QAD21_21255 [WGJ87964.1]
  QAD21_23920 [WGJ88130.1]
CE14
  QAD21_16680 (MshB) [WGJ84403.1]
  QAD21_07845 (McA) [WGJ87014.1]
CEnc
  QAD21_01350 [WGJ85886.1]
  QAD21_18570 [WGJ84734.1]
CBM48+GH13
  QAD21_14885 (TreZ) [WGJ84085.1]
  QAD21_14825 (GlgX) [WGJ87898.1]
  QAD21_09390 (GlgB) [WGJ87289.1]